A KEGG organism pathway
Organism: Ceratina calcarata (carpenter bee) (Eukaryotes > Animals > Insects > Hymenoptera)
Projected from a reference pathway through KEGG orthologs, so not all of it need apply to this organism.

Reactions
1-Phosphatidyl-D-myo-inositol => (GlcNAc)1 (Ino-P)1. UDP-N-acetyl-D-glucosamine + 1-Phosphatidyl-D-myo-inositol <=> UDP + G00143 (R05916, EC 2.4.1.198). Catalysed by phosphatidylinositol N-acetylglucosaminyltransferase subunit A: PIG-A (108628108); phosphatidylinositol N-acetylglucosaminyltransferase subunit C: PIG-C (108624323).

This pathway is Glycosylphosphatidylinositol (GPI)-anchor biosynthesis - Ceratina calcarata (carpenter bee).
KEGG pathway ccal00563
Class: Metabolism > Glycan biosynthesis and metabolism

Modules complete in this genome
GPI-anchor remodeling (M00983)
